Target: Dync2h1
Organism: Rattus norvegicus (translated from human by orthology)
Evidence: text mining, prediction, high-throughput screens or automatic expansion of pathway diagrams; not curated as such by hand
Identifier: A0A8I6ANN6

Text-mined or predicted regulation:
- Transcription factors without a cited paper, each regulates transcription of Dync2h1: A0A8I5ZMQ8, Egr1, Ets1, Hnf4a, Runx1, Tal1, Tfap2c, Tp53 [PAZAR, DoRothEA confidence D]; A6HC66, A6HID6, A6IHU9, A6IUK8, A6K7B1, Hmbox1, Maff, Nme2, Pax8, Sox11, Terf2 [ReMap, DoRothEA confidence D]; A6JIQ4 [ENCODE-proximal]; Arnt [ARACNe-GTEx, ReMap, DoRothEA confidence C]; E2f2 [RegNetwork, TRED, DoRothEA confidence D]; Esr1 [ENCODE-proximal, PAZAR, DoRothEA confidence D]; Foxa1, Gata2 [PAZAR, ReMap, DoRothEA confidence B]